Nucleotide excision repair - Streptomyces subrutilus
KEGG pathway ssub03420
Organism: Streptomyces subrutilus (Prokaryotes > Bacteria > Actinomycetota > Streptomyces)
Projected from a reference pathway through KEGG orthologs, so not all of it need apply to this organism.
Class: Genetic Information Processing > Replication and repair

[Genes]
- mfd (CP968_20005): transcription-repair coupling factor [K03723; EC 5.6.2.4]
- CP968_05435: excinuclease ABC subunit UvrA [K03701]
- uvrA (CP968_25000): excinuclease ABC subunit UvrA [K03701]
- uvrB (CP968_24965): excinuclease ABC subunit UvrB [K03702]
- uvrC (CP968_25030): excinuclease ABC subunit UvrC [K03703]
- CP968_11895: ATP-dependent DNA helicase UvrD2 [K03657; EC 5.6.2.4]
- CP968_11915: ATP-dependent helicase [K03657; EC 5.6.2.4]
- CP968_13540: ATP-dependent DNA helicase [K03657; EC 5.6.2.4]
- polA (CP968_24820): DNA polymerase I [K02335; EC 2.7.7.7]
- ligA (CP968_02890): NAD-dependent DNA ligase LigA [K01972; EC 6.5.1.2]
- ligA (CP968_10280): NAD-dependent DNA ligase LigA [K01972; EC 6.5.1.2]
- CP968_18795: helicase [K10843; EC 5.6.2.4]
